Organism: Caldivirga maquilingensis IC-167, genome GCF_000018305.1 (Crenarchaeota); 3 of 6 orthologous groups of one pathway present.

- PpsA, Phosphoenolpyruvate synthase/pyruvate phosphate dikinase (COG0574; EC 2.7.9.1;EC 2.7.9.2): CMAQ_RS02550 (WP_012185564.1, 891 aa)
- PckG, Phosphoenolpyruvate carboxykinase, GTP-dependent (COG1274; EC 4.1.1.32): CMAQ_RS03640 (WP_012185772.1, 626 aa)
- SuhB, Archaeal fructose-1,6-bisphosphatase (COG0483; EC 3.1.3.11): CMAQ_RS02030 (WP_052290680.1, 276 aa)
Not found in this genome: PckA (COG1866), Fbp (COG0158), FbpC (COG3855)

Pathway or system: Gluconeogenesis.
